# Carbohydrate metabolism > nucleotide sugar biosynthesis > UDP-D-galacturonic acid biosynthesis > salvage biosynthesis

Organism: Sequoiadendron giganteum
Source: MapMan bin assignment (PLAZA 5.0)

Carbohydrate metabolism > nucleotide sugar biosynthesis > UDP-D-galacturonic acid biosynthesis > salvage biosynthesis > galacturonokinase (3):
SEGI_37801, SEGI_09644, SEGI_13698

Identifier: 3.13.4.2
Parent bin: Carbohydrate metabolism > nucleotide sugar biosynthesis > UDP-D-galacturonic acid biosynthesis
Child terms with annotated genes: Carbohydrate metabolism > nucleotide sugar biosynthesis > UDP-D-galacturonic acid biosynthesis > salvage biosynthesis > galacturonokinase (3)
